Organism: Billgrantia endophytica. Proteins placed by automatic annotation (unreviewed entries).

Sub-pathway: 7,8-dihydroneopterin triphosphate from GTP
Step 1 of 1: GTP cyclohydrolase I (EC 3.5.4.16). Genes: folE (C1H69_04220, A0A2N7U921)
  GTP + H2O = 7,8-dihydroneopterin 3'-triphosphate + formate + H(+) [RHEA:17473]

Pathway: 7,8-dihydroneopterin triphosphate biosynthesis (cofactor biosynthesis) in Billgrantia endophytica.
